A KEGG organism pathway
Organism: Rossellomorea sp. y25 (Prokaryotes > Bacteria > Bacilli > Rossellomorea)
Derived from the reference map by orthology, which does not show that the pathway is active here.

[Reactions]
  UDP-alpha-D-galactose <=> UDP-glucose. UDP-glucose <=> UDP-alpha-D-galactose (R00291, EC 5.1.3.2). Catalysed by UDP-glucose 4-epimerase: V2W31_20695.
  D-Tagatose 6-phosphate <=> D-Tagatose 1,6-bisphosphate. D-Tagatose 6-phosphate + ATP <=> D-Tagatose 1,6-bisphosphate + ADP (R03236, EC 2.7.1.11, 2.7.1.144). Catalysed by 6-phosphofructokinase 1: pfkA (V2W31_16960); tagatose 6-phosphate kinase: pfkB (V2W31_21395).
  D-Tagatose 1,6-bisphosphate <=> Glycerone phosphate + D-Glyceraldehyde 3-phosphate (R01069, EC 4.1.2.40). Catalysed by tagatose 1,6-diphosphate aldolase GatY/KbaY: gatY (V2W31_21400).
  D-Tagatose 6-phosphate <=> D-Tagatose 1,6-bisphosphate. CTP + D-Tagatose 6-phosphate <=> CDP + D-Tagatose 1,6-bisphosphate (R03237, EC 2.7.1.11). Catalysed by 6-phosphofructokinase 1: pfkA.
  D-Tagatose 6-phosphate <=> D-Tagatose 1,6-bisphosphate. UTP + D-Tagatose 6-phosphate <=> UDP + D-Tagatose 1,6-bisphosphate (R03238, EC 2.7.1.11). Catalysed by 6-phosphofructokinase 1: pfkA.
  D-Tagatose 6-phosphate <=> D-Tagatose 1,6-bisphosphate. ITP + D-Tagatose 6-phosphate <=> IDP + D-Tagatose 1,6-bisphosphate (R03239, EC 2.7.1.11). Catalysed by 6-phosphofructokinase 1: pfkA.
  alpha-D-Glucose <=> alpha-D-Glucose 6-phosphate. ATP + alpha-D-Glucose <=> ADP + alpha-D-Glucose 6-phosphate (R01786, EC 2.7.1.2). Catalysed by glucokinase: V2W31_15150, V2W31_21390, V2W31_21485, V2W31_21510.
  Sucrose => D-Glucose + D-Fructose. Sucrose + H2O <=> D-Fructose + D-Glucose (R00801, EC 3.2.1.10, 3.2.1.20, 3.2.1.26). Catalysed by oligo-1,6-glucosidase: V2W31_07120; alpha-glucosidase: V2W31_15555; beta-fructofuranosidase: V2W31_18780.
  Raffinose => Melibiose. Raffinose + H2O <=> Melibiose + D-Fructose (R02410, EC 3.2.1.26). Catalysed by beta-fructofuranosidase: V2W31_18780.
  Stachyose => D-Gal alpha 1->6D-Gal alpha 1->6D-Glucose. Stachyose + H2O <=> D-Gal alpha 1->6D-Gal alpha 1->6D-Glucose + D-Fructose (R03635, EC 3.2.1.26). Catalysed by beta-fructofuranosidase: V2W31_18780.
  D-Glucose 1-phosphate <=> UDP-glucose. UTP + D-Glucose 1-phosphate <=> Diphosphate + UDP-glucose (R00289, EC 2.7.7.9). Catalysed by UTP--glucose-1-phosphate uridylyltransferase: galU (V2W31_20615), galU (V2W31_21735).
  D-Glucose 1-phosphate <=> alpha-D-Glucose 6-phosphate (R00959, EC 5.4.2.2). Catalysed by phosphoglucomutase: V2W31_07130.
  D-Galactosamine 6-phosphate => D-Tagatose 6-phosphate. D-Galactosamine 6-phosphate + H2O <=> D-Tagatose 6-phosphate + Ammonia (R08365, EC 3.5.99.-). Catalysed by D-galactosamine 6-phosphate deaminase/isomerase: V2W31_21405.

The pathway described above: Galactose metabolism - Rossellomorea sp. y25
KEGG pathway ross00052
Class: Metabolism > Carbohydrate metabolism
